EMBL GEMs Oceanithermus profundus DSM 14977: Fatty acid activation
Organism: Oceanithermus profundus DSM 14977
3 reactions and 2 genes.
The model file names no subsystems; reactions are grouped by the subsystem or pathway that their identifiers have in BiGG, VMH, KEGG or MetaCyc, so a group may be only a fragment of its pathway.

1. Fatty acid  CoA ligase  hexadecanoate (FACOAL160), EC 6.2.1.3
   ATP + CoA + Hexadecanoate (n-C16:0) → AMP + Palmitoyl-CoA (n-C16:0CoA) + Diphosphate  (cytosol)
   Genes: WP_013457558.1 or WP_013457842.1

2. Fatty acid  CoA ligase  hexadecenoate (FACOAL161)
   ATP + CoA + Hexadecenoate (n-C16:1) → AMP + Hexadecenoyl-CoA (n-C16:1CoA) + Diphosphate  (cytosol)
   Genes: WP_013457558.1

3. Fatty acid  CoA ligase  octadecenoate (FACOAL181)
   ATP + CoA + Octadecenoate (n-C18:1) → AMP + Octadecenoyl-CoA (n-C18:1CoA) + Diphosphate  (cytosol)
   Genes: WP_013457558.1

Genes: WP_013457558.1, WP_013457842.1